AGORA2 Paeniclostridium sordellii W3026: genome-scale metabolic model of Paeniclostridium sordellii W3026 (version 2.01)
AGORA2 reconstructs the metabolism of human-associated microbes: drafts from KBase/ModelSEED refined with the DEMETER pipeline (Heinken et al. 2023, PMID 36658342).

The model has 1090 reactions, 1005 metabolites and 701 genes. Metabolites by compartment: cytoplasm 865, extracellular 140.
Reactions are grouped by the subsystem they have in other AGORA2 strains.

Subsystems (reactions, genes):
- Exchange/demand reaction: 150, 111
- Glycerophospholipid metabolism: 148, 19
- Transport, extracellular: 148, 140
- Fatty acid synthesis: 92, 9
- Nucleotide interconversion: 44, 33
- Cell wall biosynthesis: 36, 21
- Glycolysis/gluconeogenesis: 29, 27
- Vitamin B12 metabolism: 23, 12
- Folate metabolism: 22, 17
- Pyrimidine synthesis: 22, 16
- Pyruvate metabolism: 18, 21
- Peptide metabolism: 18, 7
- Valine, leucine, and isoleucine metabolism: 17, 3
- Arginine and proline metabolism: 17, 35
- Aminosugar metabolism: 15, 19
- Ubiquinone and other terpenoid-quinone biosynthesis: 15, 1
- Terpenoid backbone biosynthesis: 14, 10
- Pentose phosphate pathway: 14, 15
- Citric acid cycle: 12, 11
- Methionine and cysteine metabolism: 12, 13
- Phenylalanine metabolism: 12, 8
- Pyrimidine catabolism: 12, 12
- Purine synthesis: 11, 9
- Glycine, serine, alanine, and threonine metabolism: 11, 11
- Propanoate metabolism: 10, 7
- Purine catabolism: 9, 11
- CoA synthesis: 9, 7
- Vitamin B2 metabolism: 9, 8
- NAD metabolism: 9, 10
- Glutamate metabolism: 8, 11
- Butanoate metabolism: 7, 5
- Glyoxylate and dicarboxylate metabolism: 7, 5
- Thiamine metabolism: 7, 10
- Pentose and glucuronate interconversions: 6, 6
- Alanine and aspartate metabolism: 6, 13
- Respiration: 6, 9
- Galactose metabolism: 6, 11
- Biotin metabolism: 5, 7
- Heme synthesis: 5, 5
- Lysine metabolism: 5, 6
- Vitamin B6 metabolism: 5, 3
- Fructose and mannose metabolism: 5, 5
- Histidine metabolism: 5, 5
- Glutathione metabolism: 4, 8
- Nucleotide salvage pathway: 4, 5
- Urea cycle: 4, 4
- Cholesterol metabolism: 4, 5
- Starch and sucrose metabolism: 4, 5
- Beta-alanine metabolism: 3, 1
- Plant polysaccharide degradation: 3, 1
- Tyrosine metabolism: 2, 10
- Tryptophan metabolism: 2, 1
- Fatty acid oxidation: 2, 3
- Sulfur metabolism: 2, 4
- tRNA Charging: 2, 2
- ROS detoxification: 2, 5
- Benzoate degradation: 1, 0
- Tetrahydrobiopterin metabolism: 1, 1
- Miscellaneous: 1, 1
- Naphthalene degradation: 1, 1
- Unassigned: 1, 3
- Oxidative phosphorylation: 1, 1
- Lipoate metabolism: 1, 1
- Biosynthesis of siderophore group nonribosomal peptides: 1, 1
- Selenoamino acid metabolism: 1, 1
- Others: 1, 1
- Reactions with no subsystem: 1, 0